Organism: Schizosaccharomyces pombe

Inferred computationally, by protein orthology, from the curated human pathway; names of forms and residue numbers follow that pathway's proteins.

Steps in order:

(1) PDPK1 binds PIP3
Inputs: PDPK1 (ksg1) + PIP3
Outputs: PDPK1:PIP3
Compartment: plasma membrane
Where:
  PIP3 = 1-phosphatidyl-1D-myo-inositol 3,4,5-trisphosphate(7-)
  PDPK1:PIP3 = complex of PDPK1 (ksg1), PIP3
PMID: 9637919, 9895304
Followed by: step 2

(2) PDPK1 phosphorylates AKT2
Inputs: AKT2:PIP3 [plasma membrane] + 2 ATP [cytosol]
Outputs: 2 ADP [cytosol] + p-T309,S474-AKT2:PIP3 [plasma membrane]
Enzyme or catalyst: PDPK1:PIP3 [plasma membrane], protein serine/threonine kinase activity (EC 2.7.11.-)
Where:
  AKT2:PIP3 = complex of AKT2 (sck1), PIP3
  p-T309,S474-AKT2:PIP3 = complex of p-T309,S474-AKT2 (sck1), PIP3
  p-T309,S474-AKT2 (sck1): with O-phospho-L-threonine at 309, O-phospho-L-serine at 474
PMID: 9094314, 9228007, 15890450

Participating genes (2): ksg1, sck1

Pathway: Activation of PKB
Reactome R-SPO-165158; GO: positive regulation of phosphatidylinositol 3-kinase/protein kinase B signal transduction (GO:0051897)

Parent pathway: PI3K Cascade

PMID: 15784165, 10421571, 9079675, 8645147, 8978681, 9395488